# Nucleotide metabolism > pyrimidines > salvage pathway

Organism: Musa acuminata
Source: MapMan bin assignment (PLAZA 5.0)

Nucleotide metabolism > pyrimidines > salvage pathway > uridine/cytidine kinase (UCK) (4):
Ma08_g34680, Ma05_g27410, Ma04_g16300, Ma01_g21150

Nucleotide metabolism > pyrimidines > salvage pathway > uracil phosphoribosyltransferase (UPP) (2):
Ma06_g06590, Ma10_g05900

Identifier: 6.2.2
Parent bin: Nucleotide metabolism > pyrimidines
Child terms with annotated genes: Nucleotide metabolism > pyrimidines > salvage pathway > uridine/cytidine kinase (UCK) (4); Nucleotide metabolism > pyrimidines > salvage pathway > uracil phosphoribosyltransferase (UPP) (2)
